L-methionine biosynthesis via de novo pathway in Aspergillus aculeatus ATCC 16872

Class: Amino-acid biosynthesis. Proteins placed by automatic annotation (unreviewed entries).

Sub-pathway: L-homoserine from L-aspartate
Step 3 of 3: homoserine dehydrogenase (EC 1.1.1.3). Genes: ASPACDRAFT_54995 (A0A1L9WHU5)
  L-homoserine + NADP(+) = L-aspartate 4-semialdehyde + NADPH + H(+) [RHEA:15761]

Not placed at a step:
Other members. Genes: ASPACDRAFT_75317 (A0A1L9X5S9)
